EMBL GEMs Sporosarcina koreensis Q1: Methionine Metabolism
Organism: Sporosarcina koreensis Q1
15 reactions and 10 genes.
The model file names no subsystems; reactions are grouped by the subsystem or pathway that their identifiers have in BiGG, VMH, KEGG or MetaCyc, so a group may be only a fragment of its pathway.

1. Homoserine O trans acetylase (HSERTA), EC 2.3.1.31
   Acetyl-CoA + L-Homoserine ⇌ CoA + O Acetyl L homoserine  (cytosol)
   Genes: WP_060204978.1 or WP_060206238.1

2. O acetylhomoserine  thiol  lyase (AHSERL2), EC 2.5.1.49
   Hydrogen sulfide + O Acetyl L homoserine → Acetate + H+ + L-Homocysteine  (cytosol)
   Genes: WP_060204978.1

3. Homocysteine S-methyltransferase (HCYSMT), EC 2.1.1.10
   S-Adenosyl-L-methionine + L-Homocysteine → S-Adenosyl-L-homocysteine + H+ + L-Methionine  (cytosol)
   Genes: WP_060203328.1

4. S-adenosylhomocysteine nucleosidase (AHCYSNS), EC 3.2.2.9
   S-Adenosyl-L-homocysteine + H2O → Adenine + S-Ribosyl-L-homocysteine  (cytosol)
   Genes: WP_060206079.1

5. Cytosine 5 methyltransferase (CYTOM), EC 2.1.1.37
   S-Adenosyl-L-methionine + Cytosine ⇌ S-Adenosyl-L-homocysteine + H+ + 5-Methylcytosine  (cytosol)

6. Methionine adenosyltransferase (METAT), EC 2.5.1.6
   ATP + H2O + L-Methionine → S-Adenosyl-L-methionine + Phosphate + Diphosphate  (cytosol)
   Genes: WP_060206609.1

7. Methionine g lyase (METGL), EC 4.4.1.11
   H2O + L-Methionine → 2-Oxobutanoate + Ammonium + Methanethiol  (cytosol)
   Genes: WP_060209203.1

8. Methionine synthase (METS), EC 2.1.1.13
   5-Methyltetrahydrofolate + L-Homocysteine → H+ + L-Methionine + 5,6,7,8-Tetrahydrofolate  (cytosol)
   Genes: WP_060203326.1 or WP_060207850.1

9. METS (METS_1), EC 2.1.1.13
   5-Methyltetrahydrofolate + L-Homocysteine → L-Methionine + 5,6,7,8-Tetrahydrofolate  (cytosol)
   Genes: WP_060203326.1

10. Homoserine O-succinyltransferase (HSST), EC 2.3.1.46
   L-Homoserine + Succinyl-CoA → CoA + O-Succinyl-L-homoserine  (cytosol)
   Genes: WP_060206238.1

11. O-succinylhomoserine lyase (L-cysteine) (SHSL1), EC 2.5.1.48
   L-Cysteine + O-Succinyl-L-homoserine → L-Cystathionine + H+ + Succinate  (cytosol)
   Genes: WP_060204978.1

12. Cystathionine b-lyase (CYSTL), EC 4.4.1.8
   L-Cystathionine + H2O → L-Homocysteine + Ammonium + Pyruvate  (cytosol)
   Genes: WP_060210572.1

13. O succinylhomoserine lyase  H2S (SHSL2), EC 2.5.1.-, 2.5.1.48
   Hydrogen sulfide + O-Succinyl-L-homoserine → L-Homocysteine + Succinate  (cytosol)
   Genes: WP_060207293.1

14. O-succinylhomoserine lyase (H2S) (SHSL2r), EC 2.5.1.48
   Hydrogen sulfide + O-Succinyl-L-homoserine → H+ + L-Homocysteine + Succinate  (cytosol)
   Genes: WP_060204978.1

15. O succinylhomoserine lyase  elimination   reversible (SHSL4r), EC 4.2.99.9
   H2O + O-Succinyl-L-homoserine → 2-Oxobutanoate + H+ + Ammonium + Succinate  (cytosol)
   Genes: WP_060207293.1

Genes: WP_060206079.1, WP_060204978.1, WP_060210572.1, WP_060203328.1, WP_060206238.1, WP_060206609.1, WP_060209203.1, WP_060203326.1, WP_060207850.1, WP_060207293.1